# Toll and Imd signaling pathway - Chrysoperla carnea
KEGG pathway ccrn04624
Organism: Chrysoperla carnea (Eukaryotes > Animals > Insects > other Insecta)
Genes are placed on KEGG's reference pathway by orthology. The organism may not use every step.
Class: Organismal Systems > Immune system

Insects, such as Drosophila, have evolved complex mechanisms to combat microbial infection. TOLL and IMD pathways are responsible for the immune response that functions through the production of antimicrobial peptides (AMPs). The TOLL pathway mainly detects fungi, Gram-positive bacteria and virulence factors (proteases et al.). Activation of the TOLL pathway results in degradation of Cactus and localization of Dorsal and Dif to the nucleus. On the other hand, the IMD pathway responses to Gram-negative bacteria and leads to the activation of Relish. Dorsal, Dif and Relish induce the transcriptional up-regulation of AMPs in the nucleus.

Interactions and regulation (reference wiring, genes placed by orthology):
123292643 [IRAK1] activates cact by phosphorylation.
cact binds 123295082 [REL]/123296653 [REL].
slmb activates cact by ubiquitination.
Duox/123294128 [DUOX] activates Hydrogen peroxide.
Mekk1 activates lic by phosphorylation.
lic activates 123305769 [P38] by phosphorylation.
eff binds Uev1A and Diap2.
Uev1A binds 123290937 [UBE2N]/123302531 [UBE2N].
Diap2 binds 123290937 [UBE2N]/123302531 [UBE2N].
Diap2 binds 123297642 [CASP8] (ubiquitination).
123297642 [CASP8] binds Fadd.
123306057 [MAP3K7] activates 123293227 [MAP2K7] by phosphorylation.
123293227 [MAP2K7] activates bsk by phosphorylation.
IKKbeta activates Rel by phosphorylation.
casp inhibits Rel.
Rel activates 123299727 [PGRP-LB]/123299728 [PGRP-LB]/123299729 [PGRP-LB].

Genes:
123292218: peptidoglycan recognition protein [K01446]
Fadd (123305570): FAS-associated death domain protein [K02373]
Rel (123291592): nuclear factor NF-kappa-B p100 subunit isoform X1 [K02580]
slmb (123297252): F-box and WD-40 domain protein 1/11 [K03362]
123297642: caspase-8-like [K04398; EC 3.4.22.61]
123306057: mitogen-activated protein kinase kinase kinase 7-like [K04427; EC 2.7.11.25]
Mekk1 (123290584): mitogen-activated protein kinase kinase kinase 4 isoform X1 [K04428; EC 2.7.11.25]
123293227: dual specificity mitogen-activated protein kinase kinase hemipterous-like isoform X1 [K04431; EC 2.7.12.2]
lic (123294728): dual specificity mitogen-activated protein kinase kinase 3 [K04432; EC 2.7.12.2]
bsk (123300041): stress-activated protein kinase JNK isoform X1 [K04440; EC 2.7.11.24]
123305769: mitogen-activated protein kinase p38b-like isoform X1 [K04441; EC 2.7.11.24]
123295410: myeloid differentiation primary response protein MyD88 [K04729]
123292643: serine/threonine-protein kinase pelle-like [K04730; EC 2.7.11.1]
cact (123294891): NF-kappa-B inhibitor cactus isoform X1 [K04734]
eff (123291892): ubiquitin-conjugating enzyme E2-17 kDa [K06689; EC 2.3.2.23]
IKKbeta (123299767): inhibitor of nuclear factor kappa-B kinase subunit alpha isoform X1 [K07209; EC 2.7.11.10]
123295082: embryonic polarity protein dorsal-like [K09254]
123296653: embryonic polarity protein dorsal-like isoform X1 [K09254]
123298970: ankyrin-3-like isoform X1 [K09255]
123290937: ubiquitin-conjugating enzyme E2 N-like [K10580; EC 2.3.2.23]
123302531: ubiquitin-conjugating enzyme E2 N [K10580; EC 2.3.2.23]
Uev1A (123297795): ubiquitin-conjugating enzyme E2 variant 2 [K10704]
Duox (123291727): dual oxidase [K13411; EC 1.6.3.1, 1.11.1.-]
123294128: dual oxidase 2-like [K13411; EC 1.6.3.1, 1.11.1.-]
Diap2 (123299664): baculoviral IAP repeat-containing protein 2/3 [K16060]
123299255: beta-1,3-glucan-binding protein-like [K20692]
123305329: protein spaetzle 5-like [K20694]
casp (123300221): FAS-associated factor 1 [K20703]
123299727: peptidoglycan-recognition protein LB-like isoform X1 [K24076; EC 3.5.1.28]
123299728: peptidoglycan-recognition protein LB-like isoform X1 [K24076; EC 3.5.1.28]
123299729: peptidoglycan-recognition protein LB-like [K24076; EC 3.5.1.28]
123294486: peptidoglycan recognition protein-like [K24096; EC 3.5.1.28]
